A KEGG organism pathway
Organism: Streptococcus canis (Prokaryotes > Bacteria > Bacilli > Streptococcus)
Projected from a reference pathway through KEGG orthologs, so not all of it need apply to this organism.

[Interactions and regulation (reference wiring, genes placed by orthology)]
* Potassium cation activates kdpD.
* kdpD activates kdpE by phosphorylation.
* kdpE induces expression of NCTC12191_00348 [kdpA], kdpB and NCTC12191_00346 [kdpC].
* Bacitracin/Ramoplanin A2/Vancomycin is linked to yvqE (relation type not given).
* yvqE activates yvqC by phosphorylation.
* yvqC induces expression of yvqE and yvqC.
* yycG activates vicR by phosphorylation.
* Bacitracin is linked to the complex of bceB + macB_1 (relation type not given).
* saeS activates creB by phosphorylation.
* ciaH inhibits arlR.
* arlR induces expression of arlR and ciaH.
* csrS activates covR by phosphorylation.
* lytS activates lytR by phosphorylation.
* lytR induces expression of lrgA and lrgB.
* fasB/fasC/NCTC12191_01154 [agrC] activates fasA by phosphorylation.
* L-Glutamine is linked to dctB (relation type not given).
* dctB activates cheY by phosphorylation.
* ypdA/yesM_1 activates yesN/NCTC12191_01163 [yesN]/NCTC12191_01774 [yesN] by phosphorylation.
* bceB activates bceS.
* bceS activates bceR by phosphorylation.
* bceR induces expression of macB_1 and bceB.

[Genes]
* pstS (NCTC12191_01723): phosphate-binding protein [K02040]
* htrA (NCTC12191_00604): endopeptidase [K04771; EC 3.4.21.107]
* kdpD (NCTC12191_00350): osmosensitive K+ channel sensor histidine kinase [K07646; EC 2.7.13.3]
* kdpE (NCTC12191_00349): osmosensitive K+ channel response regulator [K07667]
* NCTC12191_00348: potassium-transporting ATPase subunit A [K01546]
* kdpB (NCTC12191_00347): potassium-transporting ATPase subunit B [K01547; EC 7.2.2.6]
* NCTC12191_00346: potassium-transporting ATPase subunit C [K01548]
* yycG (NCTC12191_00014): two-component sensor histidine kinase [K07652; EC 2.7.13.3]
* vicR (NCTC12191_00015): two-component response regulator [K07668]
* dnaA (NCTC12191_00602): chromosomal replication initiation protein [K02313]
* saeS (NCTC12191_00876): histidine kinase protein [K10681; EC 2.7.13.3]
* creB (NCTC12191_00875): DNA-binding response regulator [K10682]
* bceB (NCTC12191_01599): bacitracin export permease protein [K19084]
* macB_1 (NCTC12191_01600): ABC transporter ATP-binding protein [K19083]
* bceS (NCTC12191_01597): sensor histidine kinase [K19081; EC 2.7.13.3]
* bceR (NCTC12191_01598): two-component response regulator [K19082]
* dltA (NCTC12191_01397): D-alanine--poly(phosphoribitol) ligase subunit 1 [K03367; EC 6.1.1.13]
* dltB (NCTC12191_01398): Protein dltB [K03739]
* dltC (NCTC12191_01399): D-alanine-poly(phosphoribitol) ligase subunit 2 [K14188; EC 6.1.1.13]
* dltD (NCTC12191_01400): Protein dltD [K03740]
* ciaH (NCTC12191_01715): sensor protein CiaH [K14982; EC 2.7.13.3]
* arlR (NCTC12191_01716): putative response regulator [K14983]
* NCTC12191_01006: D,D-carboxypeptidase [K07260; EC 3.4.17.14]
* csrS (NCTC12191_00163): HAMP domain-containing protein [K18940; EC 2.7.13.3]
* covR (NCTC12191_00164): response regulator [K18941]
* lytS (NCTC12191_00229): two-component system, LytT family, sensor histidine kinase LytS [K07704; EC 2.7.13.3]
* lytR (NCTC12191_00228): two-component response regulator [K07705]
* lrgA (NCTC12191_00227): murein hydrolase regulator [K05338]
* lrgB (NCTC12191_00226): antiholin-like protein [K05339]
* fasB (NCTC12191_00816): sensory transduction protein kinase [K07706; EC 2.7.13.3]
* fasC (NCTC12191_00817): sensory transduction protein kinase [K07706; EC 2.7.13.3]
* NCTC12191_01154: histidine kinase [K07706; EC 2.7.13.3]
* fasA (NCTC12191_00818): response regulator [K07707]
* comX1_1 (NCTC12191_00190): competence protein [K12296]
* comX1_2 (NCTC12191_00238): competence protein [K12296]
* NCTC12191_00591: beta-lactamase [K01467; EC 3.5.2.6]
* yvqE (NCTC12191_01122): two-component sensor protein [K11617; EC 2.7.13.3]
* yvqC (NCTC12191_01123): two-component response regulator [K11618]
* yvqF (NCTC12191_01121): transporter yvqF [K11622]
* glnA (NCTC12191_00857): glutamine synthetase [K01915; EC 6.3.1.2]
* atoD (NCTC12191_00382): acetyl-CoA:acetoacetyl-CoA transferase subunit alpha [K01034; EC 2.8.3.8, 2.8.3.9]
* ctfB (NCTC12191_00381): acetate CoA-transferase beta subunit [K01035; EC 2.8.3.8, 2.8.3.9]
* atoE (NCTC12191_00385): short-chain fatty acid transporter [K02106]
* thlA (NCTC12191_00383): acetyl-CoA acetyltransferase [K00626; EC 2.3.1.9]
* atoB (NCTC12191_01112): acetyl-CoA acetyltransferase [K00626; EC 2.3.1.9]
* dctB (NCTC12191_00836): Two-component sensor histidine kinase,controling glutamine utilization [K07717; EC 2.7.13.3]
* cheY (NCTC12191_00835): YcbB domain protein [K07719]
* ypdA (NCTC12191_01162): ATPase [K07718; EC 2.7.13.3]
* yesM_1 (NCTC12191_01196): two-component sensor kinase [K07718; EC 2.7.13.3]
* NCTC12191_01163: two-component response regulator [K07720]
* yesN (NCTC12191_01195): two-component response regulator [K07720]
* NCTC12191_01774: response regulator [K07720]
* cydA (NCTC12191_00450): cytochrome d ubiquinol oxidase subunit II [K00425; EC 7.1.1.7]
* cydB (NCTC12191_00449): cytochrome d ubiquinol oxidase subunit II [K00426; EC 7.1.1.7]
* yfkJ (NCTC12191_00526): protein tyrosine phosphatase [K25307; EC 3.1.3.48]

The pathway described above: Two-component system - Streptococcus canis
KEGG pathway scai02020
Class: Environmental Information Processing > Signal transduction
